Pathway: Fatty acid biosynthesis - Novosphingobium sp. PP1Y
KEGG pathway npp00061
Organism: Novosphingobium sp. PP1Y (Prokaryotes > Bacteria > Alphaproteobacteria > Novosphingobium)
Genes are placed on KEGG's reference pathway by orthology. The organism may not use every step.
Class: Metabolism > Lipid metabolism

## Fatty acid biosynthesis, elongation (module M00083, complete in this genome)
(1) Acetyl-[acyl-carrier protein] + Malonyl-[acyl-carrier protein] => Acetoacetyl-[acp]. Acetyl-[acyl-carrier protein] + Malonyl-[acyl-carrier protein] <=> Acetoacetyl-[acp] + CO2 + Acyl-carrier protein (R04355, EC 2.3.1.179). Catalysed by 3-oxoacyl-[acyl-carrier-protein] synthase II: PP1Y_AT14469.
(2) Acetoacetyl-[acp] <=> (3R)-3-Hydroxybutanoyl-[acyl-carrier protein]. (3R)-3-Hydroxybutanoyl-[acyl-carrier protein] + NADP+ <=> Acetoacetyl-[acp] + NADPH + H+ (R04533, EC 1.1.1.100). Catalysed by 3-oxoacyl-[acyl-carrier protein] reductase: PP1Y_AT10488, PP1Y_AT18239, PP1Y_AT21263, PP1Y_Mpl204, PP1Y_Mpl3588, PP1Y_Mpl2964.
(3) (3R)-3-Hydroxybutanoyl-[acyl-carrier protein] <=> But-2-enoyl-[acyl-carrier protein]. (3R)-3-Hydroxybutanoyl-[acyl-carrier protein] <=> But-2-enoyl-[acyl-carrier protein] + H2O (R04428, EC 4.2.1.59). Catalysed by 3-hydroxyacyl-[acyl-carrier-protein] dehydratase: PP1Y_AT14202.
(4) But-2-enoyl-[acyl-carrier protein] <=> Butyryl-[acp]. Butyryl-[acp] + NAD+ <=> But-2-enoyl-[acyl-carrier protein] + NADH + H+ (R04429, EC 1.3.1.9). Catalysed by enoyl-[acyl-carrier protein] reductase I: PP1Y_AT590; enoyl-[acyl-carrier protein] reductase II: PP1Y_AT33589. Alternatively: Butyryl-[acp] + NADP+ <=> But-2-enoyl-[acyl-carrier protein] + NADPH + H+ (R04430, EC 1.3.1.10). Catalysed by enoyl-[acyl-carrier protein] reductase I: PP1Y_AT590.
(5) Butyryl-[acp] + Malonyl-[acyl-carrier protein] => 3-Oxohexanoyl-[acp]. Butyryl-[acp] + Malonyl-[acyl-carrier protein] <=> 3-Oxohexanoyl-[acp] + CO2 + Acyl-carrier protein (R04952, EC 2.3.1.179). Catalysed by 3-oxoacyl-[acyl-carrier-protein] synthase II: PP1Y_AT14469.
(6) 3-Oxohexanoyl-[acp] <=> (3R)-3-Hydroxyhexanoyl-[acyl-carrier protein]. (3R)-3-Hydroxyhexanoyl-[acyl-carrier protein] + NADP+ <=> 3-Oxohexanoyl-[acp] + NADPH + H+ (R04953, EC 1.1.1.100). Catalysed by 3-oxoacyl-[acyl-carrier protein] reductase: PP1Y_AT10488, PP1Y_AT18239, PP1Y_AT21263, PP1Y_Mpl204, PP1Y_Mpl3588, PP1Y_Mpl2964.
(7) (3R)-3-Hydroxyhexanoyl-[acyl-carrier protein] <=> trans-Hex-2-enoyl-[acp]. (3R)-3-Hydroxyhexanoyl-[acyl-carrier protein] <=> trans-Hex-2-enoyl-[acp] + H2O (R04954, EC 4.2.1.59). Catalysed by 3-hydroxyacyl-[acyl-carrier-protein] dehydratase: PP1Y_AT14202.
(8) trans-Hex-2-enoyl-[acp] <=> Hexanoyl-[acp]. Hexanoyl-[acp] + NAD+ <=> trans-Hex-2-enoyl-[acp] + NADH + H+ (R04955, EC 1.3.1.9). Catalysed by enoyl-[acyl-carrier protein] reductase I: PP1Y_AT590; enoyl-[acyl-carrier protein] reductase II: PP1Y_AT33589. Alternatively: Hexanoyl-[acp] + NADP+ <=> trans-Hex-2-enoyl-[acp] + NADPH + H+ (R04956, EC 1.3.1.10). Catalysed by enoyl-[acyl-carrier protein] reductase I: PP1Y_AT590.
(9) Hexanoyl-[acp] + Malonyl-[acyl-carrier protein] => 3-Oxooctanoyl-[acp]. Hexanoyl-[acp] + Malonyl-[acyl-carrier protein] <=> 3-Oxooctanoyl-[acp] + CO2 + Acyl-carrier protein (R04957, EC 2.3.1.179). Catalysed by 3-oxoacyl-[acyl-carrier-protein] synthase II: PP1Y_AT14469.
(10) 3-Oxooctanoyl-[acp] <=> (3R)-3-Hydroxyoctanoyl-[acyl-carrier protein]. (3R)-3-Hydroxyoctanoyl-[acyl-carrier protein] + NADP+ <=> 3-Oxooctanoyl-[acp] + NADPH + H+ (R04536, EC 1.1.1.100). Catalysed by 3-oxoacyl-[acyl-carrier protein] reductase: PP1Y_AT10488, PP1Y_AT18239, PP1Y_AT21263, PP1Y_Mpl204, PP1Y_Mpl3588, PP1Y_Mpl2964.
(11) (3R)-3-Hydroxyoctanoyl-[acyl-carrier protein] <=> trans-Oct-2-enoyl-[acp]. (3R)-3-Hydroxyoctanoyl-[acyl-carrier protein] <=> trans-Oct-2-enoyl-[acp] + H2O (R04537, EC 4.2.1.59). Catalysed by 3-hydroxyacyl-[acyl-carrier-protein] dehydratase: PP1Y_AT14202.
(12) trans-Oct-2-enoyl-[acp] <=> Octanoyl-[acp]. Octanoyl-[acp] + NAD+ <=> trans-Oct-2-enoyl-[acp] + NADH + H+ (R04958, EC 1.3.1.9). Catalysed by enoyl-[acyl-carrier protein] reductase I: PP1Y_AT590; enoyl-[acyl-carrier protein] reductase II: PP1Y_AT33589. Alternatively: Octanoyl-[acp] + NADP+ <=> trans-Oct-2-enoyl-[acp] + NADPH + H+ (R04959, EC 1.3.1.10). Catalysed by enoyl-[acyl-carrier protein] reductase I: PP1Y_AT590.
(13) Octanoyl-[acp] + Malonyl-[acyl-carrier protein] => 3-Oxodecanoyl-[acp]. Octanoyl-[acp] + Malonyl-[acyl-carrier protein] <=> 3-Oxodecanoyl-[acp] + CO2 + Acyl-carrier protein (R04960, EC 2.3.1.179). Catalysed by 3-oxoacyl-[acyl-carrier-protein] synthase II: PP1Y_AT14469.
(14) 3-Oxodecanoyl-[acp] <=> (3R)-3-Hydroxydecanoyl-[acyl-carrier protein]. (3R)-3-Hydroxydecanoyl-[acyl-carrier protein] + NADP+ <=> 3-Oxodecanoyl-[acp] + NADPH (R04534, EC 1.1.1.100). Catalysed by 3-oxoacyl-[acyl-carrier protein] reductase: PP1Y_AT10488, PP1Y_AT18239, PP1Y_AT21263, PP1Y_Mpl204, PP1Y_Mpl3588, PP1Y_Mpl2964.
(15) (3R)-3-Hydroxydecanoyl-[acyl-carrier protein] <=> trans-Dec-2-enoyl-[acp]. (3R)-3-Hydroxydecanoyl-[acyl-carrier protein] <=> trans-Dec-2-enoyl-[acp] + H2O (R04535, EC 4.2.1.59). Catalysed by 3-hydroxyacyl-[acyl-carrier-protein] dehydratase: PP1Y_AT14202.
(16) trans-Dec-2-enoyl-[acp] <=> Decanoyl-[acp]. Decanoyl-[acp] + NAD+ <=> trans-Dec-2-enoyl-[acp] + NADH + H+ (R04961, EC 1.3.1.9). Catalysed by enoyl-[acyl-carrier protein] reductase I: PP1Y_AT590; enoyl-[acyl-carrier protein] reductase II: PP1Y_AT33589. Alternatively: Decanoyl-[acp] + NADP+ <=> trans-Dec-2-enoyl-[acp] + NADPH + H+ (R04962, EC 1.3.1.10). Catalysed by enoyl-[acyl-carrier protein] reductase I: PP1Y_AT590.
(17) Decanoyl-[acp] + Malonyl-[acyl-carrier protein] => 3-Oxododecanoyl-[acp]. Decanoyl-[acp] + Malonyl-[acyl-carrier protein] <=> 3-Oxododecanoyl-[acp] + CO2 + Acyl-carrier protein (R04963, EC 2.3.1.179). Catalysed by 3-oxoacyl-[acyl-carrier-protein] synthase II: PP1Y_AT14469.
(18) 3-Oxododecanoyl-[acp] <=> (3R)-3-Hydroxydodecanoyl-[acyl-carrier protein]. (3R)-3-Hydroxydodecanoyl-[acyl-carrier protein] + NADP+ <=> 3-Oxododecanoyl-[acp] + NADPH + H+ (R04964, EC 1.1.1.100). Catalysed by 3-oxoacyl-[acyl-carrier protein] reductase: PP1Y_AT10488, PP1Y_AT18239, PP1Y_AT21263, PP1Y_Mpl204, PP1Y_Mpl3588, PP1Y_Mpl2964.
(19) (3R)-3-Hydroxydodecanoyl-[acyl-carrier protein] <=> trans-Dodec-2-enoyl-[acp]. (3R)-3-Hydroxydodecanoyl-[acyl-carrier protein] <=> trans-Dodec-2-enoyl-[acp] + H2O (R04965, EC 4.2.1.59). Catalysed by 3-hydroxyacyl-[acyl-carrier-protein] dehydratase: PP1Y_AT14202.
(20) trans-Dodec-2-enoyl-[acp] <=> Dodecanoyl-[acyl-carrier protein]. Dodecanoyl-[acyl-carrier protein] + NAD+ <=> trans-Dodec-2-enoyl-[acp] + NADH + H+ (R04724, EC 1.3.1.9). Catalysed by enoyl-[acyl-carrier protein] reductase I: PP1Y_AT590; enoyl-[acyl-carrier protein] reductase II: PP1Y_AT33589. Alternatively: Dodecanoyl-[acyl-carrier protein] + NADP+ <=> trans-Dodec-2-enoyl-[acp] + NADPH + H+ (R04725, EC 1.3.1.10). Catalysed by enoyl-[acyl-carrier protein] reductase I: PP1Y_AT590.
(21) Dodecanoyl-[acyl-carrier protein] + Malonyl-[acyl-carrier protein] => 3-Oxotetradecanoyl-[acp]. Dodecanoyl-[acyl-carrier protein] + Malonyl-[acyl-carrier protein] <=> 3-Oxotetradecanoyl-[acp] + CO2 + Acyl-carrier protein (R04726, EC 2.3.1.179). Catalysed by 3-oxoacyl-[acyl-carrier-protein] synthase II: PP1Y_AT14469.
(22) 3-Oxotetradecanoyl-[acp] <=> (3R)-3-Hydroxytetradecanoyl-[acyl-carrier protein]. (3R)-3-Hydroxytetradecanoyl-[acyl-carrier protein] + NADP+ <=> 3-Oxotetradecanoyl-[acp] + NADPH + H+ (R04566, EC 1.1.1.100). Catalysed by 3-oxoacyl-[acyl-carrier protein] reductase: PP1Y_AT10488, PP1Y_AT18239, PP1Y_AT21263, PP1Y_Mpl204, PP1Y_Mpl3588, PP1Y_Mpl2964.
(23) (3R)-3-Hydroxytetradecanoyl-[acyl-carrier protein] <=> trans-Tetradec-2-enoyl-[acp]. (3R)-3-Hydroxytetradecanoyl-[acyl-carrier protein] <=> trans-Tetradec-2-enoyl-[acp] + H2O (R04568, EC 4.2.1.59). Catalysed by 3-hydroxyacyl-[acyl-carrier-protein] dehydratase: PP1Y_AT14202.
(24) trans-Tetradec-2-enoyl-[acp] <=> Tetradecanoyl-[acp]. Tetradecanoyl-[acp] + NAD+ <=> trans-Tetradec-2-enoyl-[acp] + NADH + H+ (R04966, EC 1.3.1.9). Catalysed by enoyl-[acyl-carrier protein] reductase I: PP1Y_AT590; enoyl-[acyl-carrier protein] reductase II: PP1Y_AT33589. Alternatively: Tetradecanoyl-[acp] + NADP+ <=> trans-Tetradec-2-enoyl-[acp] + NADPH + H+ (R04967, EC 1.3.1.10). Catalysed by enoyl-[acyl-carrier protein] reductase I: PP1Y_AT590.
(25) Tetradecanoyl-[acp] + Malonyl-[acyl-carrier protein] => 3-Oxohexadecanoyl-[acp]. Tetradecanoyl-[acp] + Malonyl-[acyl-carrier protein] <=> 3-Oxohexadecanoyl-[acp] + CO2 + Acyl-carrier protein (R04968, EC 2.3.1.179). Catalysed by 3-oxoacyl-[acyl-carrier-protein] synthase II: PP1Y_AT14469.
(26) 3-Oxohexadecanoyl-[acp] <=> (3R)-3-Hydroxypalmitoyl-[acyl-carrier protein]. (3R)-3-Hydroxypalmitoyl-[acyl-carrier protein] + NADP+ <=> 3-Oxohexadecanoyl-[acp] + NADPH + H+ (R04543, EC 1.1.1.100). Catalysed by 3-oxoacyl-[acyl-carrier protein] reductase: PP1Y_AT10488, PP1Y_AT18239, PP1Y_AT21263, PP1Y_Mpl204, PP1Y_Mpl3588, PP1Y_Mpl2964.
(27) (3R)-3-Hydroxypalmitoyl-[acyl-carrier protein] <=> trans-Hexadec-2-enoyl-[acp]. (3R)-3-Hydroxypalmitoyl-[acyl-carrier protein] <=> trans-Hexadec-2-enoyl-[acp] + H2O (R04544, EC 4.2.1.59). Catalysed by 3-hydroxyacyl-[acyl-carrier-protein] dehydratase: PP1Y_AT14202.
(28) trans-Hexadec-2-enoyl-[acp] <=> Hexadecanoyl-[acp]. Hexadecanoyl-[acp] + NAD+ <=> trans-Hexadec-2-enoyl-[acp] + NADH + H+ (R04969, EC 1.3.1.9). Catalysed by enoyl-[acyl-carrier protein] reductase I: PP1Y_AT590; enoyl-[acyl-carrier protein] reductase II: PP1Y_AT33589. Alternatively: Hexadecanoyl-[acp] + NADP+ <=> trans-Hexadec-2-enoyl-[acp] + NADPH + H+ (R04970, EC 1.3.1.10). Catalysed by enoyl-[acyl-carrier protein] reductase I: PP1Y_AT590.

## Fatty acid biosynthesis, initiation (module M00082, complete in this genome)
(1) Acetyl-CoA <=> Malonyl-CoA. ATP + Acetyl-CoA + HCO3- <=> ADP + Orthophosphate + Malonyl-CoA (R00742, EC 6.4.1.2). Catalysed by acetyl-CoA carboxylase, biotin carboxylase subunit: PP1Y_AT19609; acetyl-CoA carboxylase carboxyl transferase subunit alpha: PP1Y_AT19599; acetyl-CoA carboxylase carboxyl transferase subunit beta: PP1Y_AT19630; acetyl-CoA carboxylase biotin carboxyl carrier protein: PP1Y_AT19621.
(2) Malonyl-CoA => Malonyl-[acyl-carrier protein]. Malonyl-CoA + Acyl-carrier protein <=> CoA + Malonyl-[acyl-carrier protein] (R01626, EC 2.3.1.39). Catalysed by [acyl-carrier-protein] S-malonyltransferase: PP1Y_AT21253.
(3) From the substrate of step 1: Acetyl-CoA => Acetyl-[acyl-carrier protein]. Reaction R01624. No gene is listed for this step.
(4) Acetyl-[acyl-carrier protein] + Malonyl-[acyl-carrier protein] => Acetoacetyl-[acp]. Reaction R04355 (PP1Y_AT14469), as in step 1 of module M00083.
- Alternative to steps 3-4: Acetyl-CoA + Malonyl-[acyl-carrier protein] => Acetoacetyl-[acp]. Acetyl-CoA + Malonyl-[acyl-carrier protein] <=> Acetoacetyl-[acp] + CoA + CO2 (R10707, EC 2.3.1.180). Catalysed by 3-oxoacyl-[acyl-carrier-protein] synthase III: PP1Y_AT27689.

## Further reactions
- Hexadecanoic acid => Palmitoyl-CoA. ATP + Hexadecanoic acid + CoA <=> AMP + Palmitoyl-CoA + Diphosphate (R01280, EC 6.2.1.3). Catalysed by long-chain-fatty-acid---CoA ligase: PP1Y_AT34710, PP1Y_AT358, PP1Y_AT36857.
- Acyl-[acyl-carrier protein] + Malonyl-[acyl-carrier protein] => 3-Oxoacyl-[acyl-carrier protein]. Acyl-[acyl-carrier protein] + Malonyl-[acyl-carrier protein] <=> 3-Oxoacyl-[acyl-carrier protein] + CO2 + Acyl-carrier protein (R02768, EC 2.3.1.179). Catalysed by 3-oxoacyl-[acyl-carrier-protein] synthase II: PP1Y_AT14469.
- 3-Oxoacyl-[acyl-carrier protein] <=> (3R)-3-Hydroxyacyl-[acyl-carrier protein]. (3R)-3-Hydroxyacyl-[acyl-carrier protein] + NADP+ <=> 3-Oxoacyl-[acyl-carrier protein] + NADPH + H+ (R02767, EC 1.1.1.100). Catalysed by 3-oxoacyl-[acyl-carrier protein] reductase: PP1Y_AT10488, PP1Y_AT18239, PP1Y_AT21263, PP1Y_Mpl204, PP1Y_Mpl3588, PP1Y_Mpl2964.
- (3R)-3-Hydroxyacyl-[acyl-carrier protein] <=> trans-2,3-Dehydroacyl-[acyl-carrier protein]. (3R)-3-Hydroxyacyl-[acyl-carrier protein] <=> trans-2,3-Dehydroacyl-[acyl-carrier protein] + H2O (R10208, EC 4.2.1.59). Catalysed by 3-hydroxyacyl-[acyl-carrier-protein] dehydratase: PP1Y_AT14202.
- trans-2,3-Dehydroacyl-[acyl-carrier protein] <=> Acyl-[acyl-carrier protein]. Acyl-[acyl-carrier protein] + NAD+ <=> trans-2,3-Dehydroacyl-[acyl-carrier protein] + NADH + H+ (R01403, EC 1.3.1.9). Catalysed by enoyl-[acyl-carrier protein] reductase I: PP1Y_AT590; enoyl-[acyl-carrier protein] reductase II: PP1Y_AT33589.
- trans-2,3-Dehydroacyl-[acyl-carrier protein] <=> Acyl-[acyl-carrier protein]. Acyl-[acyl-carrier protein] + NADP+ <=> trans-2,3-Dehydroacyl-[acyl-carrier protein] + NADPH + H+ (R01404, EC 1.3.1.10). Catalysed by enoyl-[acyl-carrier protein] reductase I: PP1Y_AT590.
- Hexadecanoyl-[acp] + Malonyl-[acyl-carrier protein] => 3-Oxostearoyl-[acp]. Hexadecanoyl-[acp] + Malonyl-[acyl-carrier protein] <=> 3-Oxostearoyl-[acp] + Acyl-carrier protein + CO2 (R07762, EC 2.3.1.179). Catalysed by 3-oxoacyl-[acyl-carrier-protein] synthase II: PP1Y_AT14469.
- 3-Oxostearoyl-[acp] <=> (3R)-3-Hydroxyoctadecanoyl-[acyl-carrier protein]. 3-Oxostearoyl-[acp] + NADPH + H+ <=> (3R)-3-Hydroxyoctadecanoyl-[acyl-carrier protein] + NADP+ (R07763, EC 1.1.1.100). Catalysed by 3-oxoacyl-[acyl-carrier protein] reductase: PP1Y_AT10488, PP1Y_AT18239, PP1Y_AT21263, PP1Y_Mpl204, PP1Y_Mpl3588, PP1Y_Mpl2964.
- (3R)-3-Hydroxyoctadecanoyl-[acyl-carrier protein] <=> (2E)-Octadecenoyl-[acp]. (3R)-3-Hydroxyoctadecanoyl-[acyl-carrier protein] <=> (2E)-Octadecenoyl-[acp] + H2O (R07764, EC 2.3.1.-, 4.2.1.-). Catalysed by 3-hydroxyacyl-[acyl-carrier-protein] dehydratase: PP1Y_AT14202.
- (2E)-Octadecenoyl-[acp] <=> Octadecanoyl-[acyl-carrier protein]. (2E)-Octadecenoyl-[acp] + NADH + H+ <=> Octadecanoyl-[acyl-carrier protein] + NAD+ (R07765, EC 1.3.1.9). Catalysed by enoyl-[acyl-carrier protein] reductase I: PP1Y_AT590; enoyl-[acyl-carrier protein] reductase II: PP1Y_AT33589.
- Long-chain fatty acid => Long-chain acyl-CoA. ATP + Long-chain fatty acid + CoA <=> AMP + Diphosphate + Long-chain acyl-CoA (R00390, EC 6.2.1.3). Catalysed by long-chain-fatty-acid---CoA ligase: PP1Y_AT34710, PP1Y_AT358, PP1Y_AT36857.

## Other genes on the map
- PP1Y_AT14463: acyl carrier protein [K02078]
- PP1Y_AT35490: conserved hypothetical protein [K02078]
- PP1Y_Mpl10983: conserved hypothetical protein [K02078]

## Compounds on the reference map, across all species
Acetyl-CoA; Malonyl-CoA; Palmitoyl-CoA; Acyl-[acyl-carrier protein]; Acyl-carrier protein; Hexadecanoic acid; Malonate; Long-chain fatty acid; 3-Oxoacyl-[acyl-carrier protein]; trans-2,3-Dehydroacyl-[acyl-carrier protein]; (9Z)-Octadecenoic acid; Oleoyl-[acyl-carrier protein]; Malonyl-[acyl-carrier protein]; (3R)-3-Hydroxyacyl-[acyl-carrier protein]; Octadecanoic acid; Decanoic acid; Dodecanoic acid; Long-chain acyl-CoA; Acetyl-[acyl-carrier protein]; Octadecanoyl-[acyl-carrier protein]; cis-Dec-3-enoyl-[acp]; But-2-enoyl-[acyl-carrier protein]; (3R)-3-Hydroxybutanoyl-[acyl-carrier protein]; (3R)-3-Hydroxydecanoyl-[acyl-carrier protein]; (3R)-3-Hydroxyoctanoyl-[acyl-carrier protein]; (3R)-3-Hydroxypalmitoyl-[acyl-carrier protein]; (3R)-3-Hydroxytetradecanoyl-[acyl-carrier protein]; Dodecanoyl-[acyl-carrier protein]; Acetoacetyl-[acp]; Butyryl-[acp]; 3-Oxohexanoyl-[acp]; (3R)-3-Hydroxyhexanoyl-[acyl-carrier protein]; trans-Hex-2-enoyl-[acp]; Hexanoyl-[acp]; 3-Oxooctanoyl-[acp]; trans-Oct-2-enoyl-[acp]; Octanoyl-[acp]; 3-Oxodecanoyl-[acp]; trans-Dec-2-enoyl-[acp]; Decanoyl-[acp]; 3-Oxododecanoyl-[acp]; (3R)-3-Hydroxydodecanoyl-[acyl-carrier protein]; trans-Dodec-2-enoyl-[acp]; 3-Oxotetradecanoyl-[acp]; trans-Tetradec-2-enoyl-[acp]; Tetradecanoyl-[acp]; 3-Oxohexadecanoyl-[acp]; trans-Hexadec-2-enoyl-[acp]; Hexadecanoyl-[acp]; Octanoic acid; Tetradecanoic acid; (9Z)-Hexadecenoic acid; 3-Oxostearoyl-[acp]; (3R)-3-Hydroxyoctadecanoyl-[acyl-carrier protein]; (2E)-Octadecenoyl-[acp]; Hexadecenoyl-[acyl-carrier protein]; Long-chain acyl-[acyl-carrier protein]; n-7 Unsaturated acyl-[acyl-carrier protein]

## Modules complete in this genome
- beta-Oxidation, acyl-CoA synthesis (M00086)
- Fatty acid biosynthesis, initiation (M00082)
- Fatty acid biosynthesis, elongation (M00083)

## Related pathways
- Citrate cycle (TCA cycle); Fatty acid degradation; Mycolic acid biosynthesis; beta-Alanine metabolism; Glycerolipid metabolism; Glycerophospholipid metabolism; Pyruvate metabolism; Lipoic acid metabolism
